A KEGG organism pathway
Organism: Micrococcus porci (Prokaryotes > Bacteria > Actinomycetota > Micrococcus)
Genes are placed on KEGG's reference pathway by orthology. The organism may not use every step.

Reactions:
- Succinate + Quinone => Fumarate + Hydroquinone. Quinone + Succinate <=> Hydroquinone + Fumarate (R02164, EC 1.3.5.1). Catalysed by succinate dehydrogenase flavoprotein subunit: sdhA (KW076_11990); succinate dehydrogenase iron-sulfur subunit: KW076_11995; succinate dehydrogenase cytochrome b subunit: sdhC (KW076_11980); succinate dehydrogenase membrane anchor subunit: KW076_11985.

Other genes on the map:
- KW076_01335: inorganic diphosphatase [K01507; EC 3.6.1.1]
- KW076_03435: inorganic diphosphatase [K01507; EC 3.6.1.1]
- ppk2 (KW076_05620): polyphosphate kinase 2 [K22468; EC 2.7.4.34]
- KW076_07420: cytochrome ubiquinol oxidase subunit I [K00425; EC 7.1.1.7]
- cydB (KW076_07425): cytochrome d ubiquinol oxidase subunit II [K00426; EC 7.1.1.7]
- coxB (KW076_07945): cytochrome c oxidase subunit II [K02275; EC 7.1.1.9]
- ctaD (KW076_07950): cytochrome c oxidase subunit I [K02274; EC 7.1.1.9]
- KW076_07955: cytochrome c oxidase subunit 4 [K27109; EC 7.1.1.9]
- KW076_07960: ubiquinol-cytochrome c reductase cytochrome b subunit [K03891; EC 7.1.1.8]
- KW076_07965: Rieske (2Fe-2S) protein [K03890; EC 7.1.1.8]
- KW076_07970: c-type cytochrome [K03889; EC 7.1.1.8]
- KW076_07975: heme-copper oxidase subunit III [K02276; EC 7.1.1.9]
- KW076_08305: COX15/CtaA family protein [K02259; EC 1.17.99.9]
- KW076_08310: heme o synthase [K02257; EC 2.5.1.141]
- ppk2 (KW076_09575): polyphosphate kinase 2 [K22468; EC 2.7.4.34]
- KW076_10190: F0F1 ATP synthase subunit epsilon [K02114]
- atpD (KW076_10195): F0F1 ATP synthase subunit beta [K02112; EC 7.1.2.2, 7.2.2.1]
- KW076_10200: F0F1 ATP synthase subunit gamma [K02115]
- atpA (KW076_10205): F0F1 ATP synthase subunit alpha [K02111; EC 7.1.2.2, 7.2.2.1]
- KW076_10210: F0F1 ATP synthase subunit delta [K02113]
- KW076_10215: F0F1 ATP synthase subunit B [K02109]
- KW076_10220: F0F1 ATP synthase subunit C [K02110]
- atpB (KW076_10225): F0F1 ATP synthase subunit A [K02108]
- KW076_11900: FAD-dependent oxidoreductase [K03885; EC 1.6.5.9]

Compounds on the reference map, across all species:
H2O; ATP; NAD+; NADH; Oxygen; ADP; Orthophosphate; Diphosphate; Succinate; H+; Fumarate; Triphosphate

The pathway described above: Oxidative phosphorylation - Micrococcus porci
KEGG pathway mpor00190
Class: Metabolism > Energy metabolism

Modules complete in this genome:
- Succinate dehydrogenase, prokaryotes (M00149)
- Cytochrome bc1 complex respiratory unit (M00151)
- Cytochrome c oxidase, prokaryotes (M00155)
- F-type ATPase, prokaryotes and chloroplasts (M00157)
